A KEGG organism pathway
Organism: Vibrio rotiferianus (Prokaryotes > Bacteria > other Gammaproteobacteria > Vibrio)
Projected from a reference pathway through KEGG orthologs, so not all of it need apply to this organism.

Reaction sequence 1
(1) Phosphoenolpyruvate + CO2 => Oxaloacetate. Orthophosphate + Oxaloacetate <=> H2O + Phosphoenolpyruvate + CO2 (R00345, EC 4.1.1.31). Catalysed by phosphoenolpyruvate carboxylase: BSZ04_09555.
(2) Oxaloacetate => (S)-Malate. (S)-Malate + NAD+ <=> Oxaloacetate + NADH + H+ (R00342, EC 1.1.1.37). Catalysed by malate dehydrogenase: BSZ04_21650.

Reaction sequence 2 (genes listed for only part of it)
(1) CO2 + D-Ribulose 1,5-bisphosphate => 3-Phospho-D-glycerate. Reaction R00024. No gene is listed for this step.
(2) 3-Phospho-D-glycerate => 3-Phospho-D-glyceroyl phosphate. ATP + 3-Phospho-D-glycerate <=> ADP + 3-Phospho-D-glyceroyl phosphate (R01512, EC 2.7.2.3). Catalysed by phosphoglycerate kinase: BSZ04_10470.
(3) 3-Phospho-D-glyceroyl phosphate => D-Glyceraldehyde 3-phosphate. D-Glyceraldehyde 3-phosphate + Orthophosphate + NAD+ <=> 3-Phospho-D-glyceroyl phosphate + NADH + H+ (R01061, EC 1.2.1.12). Catalysed by glyceraldehyde 3-phosphate dehydrogenase (phosphorylating): BSZ04_01815, BSZ04_12745.
(4) D-Glyceraldehyde 3-phosphate <=> Glycerone phosphate (R01015, EC 5.3.1.1). Catalysed by triosephosphate isomerase (TIM): BSZ04_22055.
(5) D-Glyceraldehyde 3-phosphate + Glycerone phosphate => D-Fructose 1,6-bisphosphate. D-Fructose 1,6-bisphosphate <=> Glycerone phosphate + D-Glyceraldehyde 3-phosphate (R01068, EC 4.1.2.13). Catalysed by fructose-bisphosphate aldolase, class II: BSZ04_10475.
(6) D-Fructose 1,6-bisphosphate => D-Fructose 6-phosphate. D-Fructose 1,6-bisphosphate + H2O <=> D-Fructose 6-phosphate + Orthophosphate (R00762, EC 3.1.3.11). Catalysed by fructose-1,6-bisphosphatase II: BSZ04_22025; fructose-1,6-bisphosphatase I: BSZ04_21700.
(7) D-Fructose 6-phosphate + D-Glyceraldehyde 3-phosphate <=> D-Erythrose 4-phosphate + D-Xylulose 5-phosphate (R01067, EC 2.2.1.1). Catalysed by transketolase: BSZ04_07140, BSZ04_10455.
(8) D-Erythrose 4-phosphate + Glycerone phosphate => Sedoheptulose 1,7-bisphosphate. Sedoheptulose 1,7-bisphosphate <=> Glycerone phosphate + D-Erythrose 4-phosphate (R01829, EC 4.1.2.13). Catalysed by fructose-bisphosphate aldolase, class II: BSZ04_10475.
(9) From the product of step 7: D-Erythrose 4-phosphate + D-Fructose 6-phosphate => Sedoheptulose 7-phosphate + D-Glyceraldehyde 3-phosphate. Sedoheptulose 7-phosphate + D-Glyceraldehyde 3-phosphate <=> D-Erythrose 4-phosphate + D-Fructose 6-phosphate (R08575, EC 2.2.1.2). Catalysed by transaldolase: BSZ04_07145.
(10) From the product of step 8: Sedoheptulose 1,7-bisphosphate => Sedoheptulose 7-phosphate. Reaction R01845. No gene is listed for this step.
(11) Sedoheptulose 7-phosphate + D-Glyceraldehyde 3-phosphate <=> D-Ribose 5-phosphate + D-Xylulose 5-phosphate (R01641, EC 2.2.1.1). Catalysed by transketolase: BSZ04_07140, BSZ04_10455.
(12) D-Ribose 5-phosphate <=> D-Ribulose 5-phosphate (R01056, EC 5.3.1.6). Catalysed by ribose 5-phosphate isomerase A: BSZ04_10510.
(13) From the product of step 11: D-Xylulose 5-phosphate => D-Ribulose 5-phosphate. D-Ribulose 5-phosphate <=> D-Xylulose 5-phosphate (R01529, EC 5.1.3.1). Catalysed by ribulose-phosphate 3-epimerase: BSZ04_09650.
(14) D-Ribulose 5-phosphate => D-Ribulose 1,5-bisphosphate. ATP + D-Ribulose 5-phosphate <=> ADP + D-Ribulose 1,5-bisphosphate (R01523, EC 2.7.1.19). Catalysed by phosphoribulokinase: BSZ04_09410.

Further reactions
  Oxaloacetate => Phosphoenolpyruvate. ATP + Oxaloacetate <=> ADP + Phosphoenolpyruvate + CO2 (R00341, EC 4.1.1.49). Catalysed by phosphoenolpyruvate carboxykinase (ATP): BSZ04_22700.
  (S)-Malate <=> Pyruvate + CO2. (S)-Malate + NADP+ <=> Pyruvate + CO2 + NADPH + H+ (R00216, EC 1.1.1.40). Catalysed by malate dehydrogenase (oxaloacetate-decarboxylating)(NADP+): BSZ04_09525.

The pathway described above: Carbon fixation in photosynthetic organisms - Vibrio rotiferianus
KEGG pathway vro00710
Class: Metabolism > Energy metabolism

Modules complete in this genome
  CAM (Crassulacean acid metabolism), dark (M00168)
